Pathway: Methane metabolism - Vagococcus coleopterorum
KEGG pathway vah00680
Organism: Vagococcus coleopterorum (Prokaryotes > Bacteria > Bacilli > Vagococcus)
Genes are placed on KEGG's reference pathway by orthology. The organism may not use every step.
Only part of this genome's gene assignments is listed here.
Class: Metabolism > Energy metabolism

[Formaldehyde assimilation, ribulose monophosphate pathway (module M00345, partly present)]
1. D-Ribulose 5-phosphate + Formaldehyde => D-arabino-Hex-3-ulose 6-phosphate. Reaction R05338.
2. D-arabino-Hex-3-ulose 6-phosphate => D-Fructose 6-phosphate. Reaction R05339.
3. D-Fructose 6-phosphate => D-Fructose 1,6-bisphosphate. ATP + D-Fructose 6-phosphate <=> ADP + D-Fructose 1,6-bisphosphate (R00756, EC 2.7.1.11). Catalysed by 6-phosphofructokinase 1: pfkA (G7081_05495).
4. D-Fructose 1,6-bisphosphate <=> D-Glyceraldehyde 3-phosphate. D-Fructose 1,6-bisphosphate <=> Glycerone phosphate + D-Glyceraldehyde 3-phosphate (R01068, EC 4.1.2.13). Catalysed by fructose-bisphosphate aldolase, class II: G7081_04310.

[Further reactions]
Glycine => L-Serine. 5,10-Methylenetetrahydrofolate + Glycine + H2O <=> Tetrahydrofolate + L-Serine (R00945, EC 2.1.2.1). Catalysed by glycine hydroxymethyltransferase: G7081_04005.
2-Phospho-D-glycerate <=> Phosphoenolpyruvate. 2-Phospho-D-glycerate <=> Phosphoenolpyruvate + H2O (R00658, EC 4.2.1.11). Catalysed by enolase 1/2/3: eno (G7081_06270).
Acetate <=> Acetyl phosphate. ATP + Acetate <=> ADP + Acetyl phosphate (R00315, EC 2.7.2.1). Catalysed by acetate kinase: G7081_02925.
Acetyl phosphate <=> Acetyl-CoA. Acetyl-CoA + Orthophosphate <=> CoA + Acetyl phosphate (R00230, EC 2.3.1.8). Catalysed by phosphate acetyltransferase: pta (G7081_02470).
D-Fructose 1,6-bisphosphate => D-Fructose 6-phosphate. D-Fructose 1,6-bisphosphate + H2O <=> D-Fructose 6-phosphate + Orthophosphate (R00762, EC 3.1.3.11). Catalysed by fructose-1,6-bisphosphatase III: G7081_05910.
L-Serine => 5,10-Methylenetetrahydromethanopterin. L-Serine + 5,6,7,8-Tetrahydromethanopterin <=> 5,10-Methylenetetrahydromethanopterin + Glycine + H2O (R09099, EC 2.1.2.1). Catalysed by glycine hydroxymethyltransferase: G7081_04005.
2-Phospho-D-glycerate <=> 3-Phospho-D-glycerate (R01518, EC 5.4.2.11, 5.4.2.12). Catalysed by 2,3-bisphosphoglycerate-dependent phosphoglycerate mutase: gpmA (G7081_02055); 2,3-bisphosphoglycerate-independent phosphoglycerate mutase: G7081_06275.
